DNA replication in Robiginitalea myxolifaciens

Class: Genetic information processing. Proteins placed by automatic annotation (unreviewed entries).

Member: ribonucleoside-diphosphate reductase (EC 1.17.4.1). Genes: SAMN04490243_0974 (A0A1I6FZI3)
  a 2'-deoxyribonucleoside 5'-diphosphate + [thioredoxin]-disulfide + H2O = a ribonucleoside 5'-diphosphate + [thioredoxin]-dithiol [RHEA:23252]
Other members. Genes: SAMN04490243_0975 (A0A1I6FZH2)
